Carbohydrate-active enzymes of one genome, by CAZy family (locus or protein name [GenBank protein]).
Glycoside Hydrolases (GH) in 7 proteins; GlycosylTransferases (GT) in 6 proteins; Carbohydrate Esterases (CE) in 1 proteins; Carbohydrate-Binding Modules (CBM) in 3 proteins

GH3
  A7X70_03110 [APS98803.1]
  A7X70_00015 [APS98241.1]
GH23
  A7X70_01290 [APS99018.1]
GH63
  A7X70_01870 [APS98586.1]
GH77
  A7X70_00810 [APS98386.1]
GH170
  A7X70_04285 [APS99048.1]
GHnc
  A7X70_02635 [APS98718.1]
GT2
  A7X70_02855 [APS98758.1]
GT4
  A7X70_02255 [APS98649.1]
GT28
  A7X70_03865 [APS98935.1]
GT51
  A7X70_03690 [APS98904.1]
GT119
  A7X70_03625 [APS98891.1]
  A7X70_01505 [APS98514.1]
CE9
  A7X70_00740 [APS98374.1]
CBM50
  A7X70_03840 [APS98930.1]
CBM50+CBM50
  A7X70_01305 [APS98476.1]
CBM50+CBM50+CBM50+CBM50+CBM50
  A7X70_03140 [APS98808.1]

This is Borreliella mayonii MN14-1539.